# Cell cycle organisation > mitosis and meiosis > meiotic recombination

Organism: Physcomitrium patens
Source: MapMan bin assignment (PLAZA 5.0)

Cell cycle organisation > mitosis and meiosis > meiotic recombination > meiotic initiation (6):
LOC112286511, LOC112283180, Pp3c5_4780, LOC112292280, LOC112276528, LOC112275601

Cell cycle organisation > mitosis and meiosis > meiotic recombination > meiotic double strand break initiation (8):
- LOC112277219 (uncharacterized LOC112277219)
- LOC112288585 (uncharacterized LOC112288585)
- LOC112292142 (protein PUTATIVE RECOMBINATION INITIATION DEFECT 1)
- LOC112284340 (uncharacterized LOC112284340)
- LOC112285144 (type 2 DNA topoisomerase 6 subunit B-like)
- LOC112284408 (protein MULTIPOLAR SPINDLE 1)
- LOC112282997 (uncharacterized LOC112282997)
- LOC112292334 (meiotic recombination protein SPO11-2)

Cell cycle organisation > mitosis and meiosis > meiotic recombination > meiotic double strand break processing (4):
- LOC112276684 (double-strand break repair protein MRE11)
- LOC112280795 (nibrin homolog)
- LOC112287857 (DNA repair protein RAD50)
- LOC112293510 (uncharacterized LOC112293510)

Cell cycle organisation > mitosis and meiosis > meiotic recombination > DNA strand exchange (9):
LOC112273581 LOC112273618 LOC112275826 LOC112276003 LOC112277737 LOC112278338 LOC112282372 LOC112282408 LOC112289227

Cell cycle organisation > mitosis and meiosis > meiotic recombination > meiotic crossover (28):
- LOC112273082 (DNA mismatch repair protein MSH4)
- LOC112273298 (DEAD-box ATP-dependent RNA helicase FANCM)
- LOC112273984 (uncharacterized LOC112273984)
- LOC112274050 (DNA topoisomerase 3-alpha)
- LOC112280622 (uncharacterized LOC112280622)
- LOC112281843 (recQ-mediated genome instability protein 1)
- LOC112281946 (ATPase family AAA domain-containing protein FIGL1)
- LOC112282248 (uncharacterized LOC112282248)
- LOC112282637 (ATP-dependent DNA helicase MER3 homolog)
- LOC112282779 (uncharacterized LOC112282779)
- LOC112282994 (fanconi-associated nuclease 1 homolog)
- LOC112285076 (uncharacterized LOC112285076)
- LOC112285725 (E3 ubiquitin-protein ligase CCNB1IP1 homolog)
- LOC112289313 (flap endonuclease GEN-like 1)
- LOC112290643 (DNA mismatch repair protein MLH3)
- LOC112292675 (protein MHF2 homolog)
- LOC112293322 (crossover junction endonuclease MUS81)
- LOC112293554 (uncharacterized LOC112293554)
- LOC112295664 (ATP-dependent DNA helicase Q-like 4A)
- Pp3c11_13620
- Pp3c13_14750
- Pp3c26_4940
- Pp3c26_4950
- Pp3c2_1780
- Pp3c2_410
- Pp3c2_9530
- Pp3c7_15450
- Pp3s405_10

Cell cycle organisation > mitosis and meiosis > meiotic recombination > meiotic exit (8):
LOC112276567 LOC112285317 Pp3c24_5520 Pp3c8_9790 Pp3c5_20800 Pp3c14_16730 LOC112276915 LOC112285315

Identifier: 13.3.5
Parent bin: Cell cycle organisation > mitosis and meiosis
Child terms with annotated genes: Cell cycle organisation > mitosis and meiosis > meiotic recombination > meiotic initiation (6); Cell cycle organisation > mitosis and meiosis > meiotic recombination > meiotic double strand break initiation (8); Cell cycle organisation > mitosis and meiosis > meiotic recombination > meiotic double strand break processing (4); Cell cycle organisation > mitosis and meiosis > meiotic recombination > DNA strand exchange (9); Cell cycle organisation > mitosis and meiosis > meiotic recombination > meiotic crossover (28); Cell cycle organisation > mitosis and meiosis > meiotic recombination > meiotic exit (8)
